GMP biosynthesis in Corynebacterium spheniscorum

Class: Purine metabolism. Proteins placed by automatic annotation (unreviewed entries).

Sub-pathway: GMP from XMP (L-Gln route)
Step 1 of 1: GMP synthase (glutamine-hydrolyzing) (EC 6.3.5.2). Genes: guaA (SAMN05660282_00159, A0A1I2PR49)
  XMP + L-glutamine + ATP + H2O = GMP + L-glutamate + AMP + diphosphate + 2 H(+) [RHEA:11680]
